One subsystem of EMBL GEMs Haemophilus parasuis SH0165, a genome-scale metabolic model of Haemophilus parasuis SH0165: 39 reactions and 26 genes.
The model file names no subsystems; reactions are grouped by the subsystem or pathway that their identifiers have in BiGG, VMH, KEGG or MetaCyc, so a group may be only a fragment of its pathway.

1. Acetaldehyde reversible transport
   Acetaldehyde [extracellular space] <-> Acetaldehyde [cytosol]
   Genes: none (spontaneous)

2. N-acetyl-D-mannosamine transport via PTS
   Phosphoenolpyruvate [cytosol] + N-Acetyl-D-mannosamine [extracellular space] -> N-Acetyl-D-mannosamine 6-phosphate [cytosol] + Pyruvate [cytosol]
   Genes: WP_005713260.1 and WP_005713262.1 and ptsH and J1G47_RS10730 and WP_015939543.1

3. N-acetylneuraminate proton symport
   N-Acetylneuraminate [extracellular space] + H+ [extracellular space] -> N-Acetylneuraminate [cytosol] + H+ [cytosol]

4. L alanine reversible transport via proton symport
   L-Alanine [extracellular space] + H+ [extracellular space] <-> L-Alanine [cytosol] + H+ [cytosol]
   Genes: WP_015939699.1

5. Alanine-Sodium symporter
   L-Alanine [extracellular space] + Sodium [extracellular space] -> L-Alanine [cytosol] + Sodium [cytosol]
   Genes: WP_015939566.1

6. L-asparate transport via proton symport (3 H)
   L-Aspartate [extracellular space] + 3 H+ [extracellular space] -> L-Aspartate [cytosol] + 3 H+ [cytosol]
   Genes: WP_015940055.1 or WP_041603164.1

7. Choline transport via proton symport
   Choline [extracellular space] + H+ [extracellular space] <-> Choline [cytosol] + H+ [cytosol]

8. CO2 transporter via diffusion
   CO2 [extracellular space] <-> CO2 [cytosol]
   Genes: none (spontaneous)

9. Deoxyadenosine transport in via proton symport
   Deoxyadenosine [extracellular space] + H+ [extracellular space] -> Deoxyadenosine [cytosol] + H+ [cytosol]
   Genes: WP_015939679.1

10. Deoxycytidine transport in via proton symport
   Deoxycytidine [extracellular space] + H+ [extracellular space] -> Deoxycytidine [cytosol] + H+ [cytosol]
   Genes: WP_015939679.1

11. D lactate transport via proton symport
   H+ [extracellular space] + D-Lactate [extracellular space] <-> H+ [cytosol] + D-Lactate [cytosol]
   Genes: J1G47_RS07145

12. Deoxyuridine transport in via proton symport
   Deoxyuridine [extracellular space] + H+ [extracellular space] -> Deoxyuridine [cytosol] + H+ [cytosol]
   Genes: WP_015939679.1

13. Ethanolamine transport via diffusion  extracellular
   Ethanolamine [extracellular space] <-> Ethanolamine [cytosol]

14. Formate transport via diffusion
   Formate [extracellular space] <-> Formate [cytosol]
   Genes: WP_012621581.1

15. Fructose transport via PEP:Pyr PTS (f6p generating)
   Phosphoenolpyruvate [cytosol] + D-Fructose [extracellular space] -> D-Fructose 6-phosphate [cytosol] + Pyruvate [cytosol]
   Genes: WP_005713260.1 and WP_005713262.1 and ptsH and J1G47_RS10730 and WP_015939543.1

16. Fumarate transport via proton symport (3 H)
   Fumarate [extracellular space] + 3 H+ [extracellular space] -> Fumarate [cytosol] + 3 H+ [cytosol]
   Genes: WP_015940055.1 or WP_041603164.1

17. Glycolate transport via proton symport, reversible
   Glycolate [extracellular space] + H+ [extracellular space] <-> Glycolate [cytosol] + H+ [cytosol]
   Genes: J1G47_RS07145

18. H2O transport via diffusion
   H2O [extracellular space] <-> H2O [cytosol]
   Genes: none (spontaneous)

19. H2St
   Hydrogen sulfide [extracellular space] <-> Hydrogen sulfide [cytosol]
   Genes: none (spontaneous)

20. L-idonate transport via proton symport, reversible, EC 3.6.3
   H+ [extracellular space] + L-Idonate [extracellular space] <-> H+ [cytosol] + L-Idonate [cytosol]
   Genes: J1G47_RS03695

21. Indole transport via proton symport, reversible
   H+ [extracellular space] + Indole [extracellular space] <-> H+ [cytosol] + Indole [cytosol]
   Genes: WP_015939788.1

22. Potassium reversible transport  via proton symport
   H+ [extracellular space] + Potassium [extracellular space] -> H+ [cytosol] + Potassium [cytosol]
   Genes: WP_041603110.1 or WP_041603186.1

23. L lactate reversible transport via proton symport
   H+ [extracellular space] + L-Lactate [extracellular space] <-> H+ [cytosol] + L-Lactate [cytosol]
   Genes: J1G47_RS07145

24. Malate transport via proton symport (3 H)
   3 H+ [extracellular space] + L-Malate [extracellular space] -> 3 H+ [cytosol] + L-Malate [cytosol]
   Genes: WP_015940055.1 or WP_041603164.1

25. Mannose-6-phosphate transport via phosphate antiport
   2 Phosphate [cytosol] + D-Mannose 6-phosphate [extracellular space] -> D-Mannose 6-phosphate [cytosol] + 2 Phosphate [extracellular space]
   Genes: uhpT

26. Sodium proton antiporter  HNA is 11
   Sodium [cytosol] + H+ [extracellular space] -> H+ [cytosol] + Sodium [extracellular space]
   Genes: WP_015939994.1

27. Sodium proton antiporter (H:NA is 1.5)
   2 Sodium [cytosol] + 3 H+ [extracellular space] -> 3 H+ [cytosol] + 2 Sodium [extracellular space]
   Genes: WP_005713459.1

28. Ammonia reversible transport
   Ammonium [extracellular space] <-> Ammonium [cytosol]
   Genes: none (spontaneous)

29. O2 transport  diffusion
   O2 [extracellular space] <-> O2 [cytosol]
   Genes: none (spontaneous)

30. Phosphate reversible transport via symport
   H+ [extracellular space] + Phosphate [extracellular space] <-> H+ [cytosol] + Phosphate [cytosol]
   Genes: WP_012621868.1 or J1G47_RS09765

31. Pantothenate sodium symporter
   Sodium [extracellular space] + (R)-Pantothenate [extracellular space] <-> Sodium [cytosol] + (R)-Pantothenate [cytosol]
   Genes: panF

32. Na+/Proline-L symporter
   Sodium [extracellular space] + L-Proline [extracellular space] -> Sodium [cytosol] + L-Proline [cytosol]
   Genes: WP_005713424.1

33. L-serine via sodium symport
   Sodium [extracellular space] + L-Serine [extracellular space] -> Sodium [cytosol] + L-Serine [cytosol]
   Genes: sstT

34. SO4t4 2
   2 Sodium [extracellular space] + Sulfate [extracellular space] -> 2 Sodium [cytosol] + Sulfate [cytosol]
   Genes: J1G47_RS11275

35. Spermidine transport out via proton antiport
   Spermidine [cytosol] + H+ [extracellular space] -> H+ [cytosol] + Spermidine [extracellular space]

36. Succintate transport via proton symport (3 H)
   3 H+ [extracellular space] + Succinate [extracellular space] -> 3 H+ [cytosol] + Succinate [cytosol]
   Genes: WP_015940055.1 or WP_041603164.1

37. L-threonine  via sodium symport
   Sodium [extracellular space] + L-Threonine [extracellular space] -> Sodium [cytosol] + L-Threonine [cytosol]
   Genes: sstT

38. Uracil transport via facilated diffusion
   Uracil [extracellular space] <-> Uracil [cytosol]
   Genes: WP_015939875.1

39. Uridine transport in via proton symport
   H+ [extracellular space] + Uridine [extracellular space] -> H+ [cytosol] + Uridine [cytosol]
   Genes: WP_015939679.1

Subsystem: Transport, extracellular